A KEGG organism pathway
Organism: Phoenix dactylifera (date palm) (Eukaryotes > Plants > Monocots > Palm family)
Projected from a reference pathway through KEGG orthologs, so not all of it need apply to this organism.

Reaction sequence 1
(1) L-Glutamate => 4-Aminobutanoate. L-Glutamate <=> 4-Aminobutanoate + CO2 (R00261, EC 4.1.1.15). Catalysed by glutamate decarboxylase: 103706772, 103708620, 103713089.
(2) 4-Aminobutanoate <=> Succinate semialdehyde. 4-Aminobutanoate + Pyruvate <=> Succinate semialdehyde + L-Alanine (R10178, EC 2.6.1.96). Catalysed by 4-aminobutyrate---pyruvate transaminase: POP2 (103713189), 120106801.
(3) Succinate semialdehyde => Succinate. Succinate semialdehyde + NAD+ + H2O <=> Succinate + NADH + H+ (R00713, EC 1.2.1.24). Catalysed by succinate-semialdehyde dehydrogenase, mitochondrial: ALDH5F1 (103721452).

Further reactions
- L-Glutamate <=> Ammonia + 2-Oxoglutarate. L-Glutamate + NAD+ + H2O <=> 2-Oxoglutarate + Ammonia + NADH + H+ (R00243, EC 1.4.1.3). Catalysed by glutamate dehydrogenase (NAD(P)+): 103704616, 103710782, 103718373, 103723038.
- L-Glutamine + 2-Oxoglutarate => L-Glutamate. 2 L-Glutamate + NAD+ <=> L-Glutamine + 2-Oxoglutarate + NADH + H+ (R00093, EC 1.4.1.14). Catalysed by glutamate synthase (NADH): 103708325, GLT1 (103713334).
- L-Glutamate <=> Ammonia + 2-Oxoglutarate. L-Glutamate + NADP+ + H2O <=> 2-Oxoglutarate + Ammonia + NADPH + H+ (R00248, EC 1.4.1.3, 1.4.1.4). Catalysed by glutamate dehydrogenase (NAD(P)+): 103704616, 103710782, 103718373, 103723038; glutamate dehydrogenase (NADP+): 103712938, 103719209.
- L-Glutamate => L-Glutamine. ATP + L-Glutamate + Ammonia <=> ADP + Orthophosphate + L-Glutamine (R00253, EC 6.3.1.2). Catalysed by glutamine synthetase: 103695875, 103699080, 103701116, 103706813, 103716959, 103723350, 120108238.
- L-Glutamine => Ammonia + L-Glutamate. L-Glutamine + H2O <=> L-Glutamate + Ammonia (R00256, EC 6.3.5.5). Catalysed by carbamoyl-phosphate synthase large subunit: 103696155, 103719494; carbamoyl-phosphate synthase small subunit: CARA (103706983).
- L-Glutamine => Carbamoyl phosphate. 2 ATP + L-Glutamine + HCO3- + H2O <=> 2 ADP + Orthophosphate + L-Glutamate + Carbamoyl phosphate (R00575, EC 6.3.5.5). Catalysed by carbamoyl-phosphate synthase large subunit: 103696155, 103719494; carbamoyl-phosphate synthase small subunit: CARA.
- 2-Oxoglutaramate => 2-Oxoglutarate. 2-Oxoglutaramate + H2O <=> 2-Oxoglutarate + Ammonia (R00269, EC 3.5.1.3). Catalysed by omega-amidase: 103704883, 103705779, 103712796.
- L-Glutamine => D-Glucosamine 6-phosphate. L-Glutamine + D-Fructose 6-phosphate <=> L-Glutamate + D-Glucosamine 6-phosphate (R00768, EC 2.6.1.16). Catalysed by glutamine---fructose-6-phosphate transaminase (isomerizing): 103705007, 103709035.
- L-Glutamine => 5-Phosphoribosylamine. 5-Phosphoribosylamine + Diphosphate + L-Glutamate <=> L-Glutamine + 5-Phospho-alpha-D-ribose 1-diphosphate + H2O (R01072, EC 2.4.2.14). Catalysed by amidophosphoribosyltransferase: 103702738, 103711295.
- (S)-1-Pyrroline-5-carboxylate <=> L-Glutamate. (S)-1-Pyrroline-5-carboxylate + NAD+ + 2 H2O <=> L-Glutamate + NADH + H+ (R00707, EC 1.2.1.88). Catalysed by 1-pyrroline-5-carboxylate dehydrogenase: ALDH12A1 (103696003).
- (S)-1-Pyrroline-5-carboxylate <=> L-Glutamate. (S)-1-Pyrroline-5-carboxylate + NADP+ + 2 H2O <=> L-Glutamate + NADPH + H+ (R00708, EC 1.2.1.88). Catalysed by 1-pyrroline-5-carboxylate dehydrogenase: ALDH12A1.
- L-Alanine <=> Pyruvate. L-Alanine + 2-Oxoglutarate <=> Pyruvate + L-Glutamate (R00258, EC 2.6.1.2). Catalysed by alanine transaminase: 103702613, 103712579, 103714861; glutamate--glyoxylate aminotransferase: 103707141, 103717660.
- L-Alanine => Pyruvate. L-Alanine + Glyoxylate <=> Pyruvate + Glycine (R00369, EC 2.6.1.44). Catalysed by alanine-glyoxylate transaminase / (R)-3-amino-2-methylpropionate-pyruvate transaminase: AGT2 (103700724), 103702094, 103714394; alanine-glyoxylate transaminase / serine-glyoxylate transaminase / serine-pyruvate transaminase: AGT (103723389); glutamate--glyoxylate aminotransferase: 103707141, 103717660.
- 2-Oxosuccinamate => Oxaloacetate. 2-Oxosuccinamate + H2O <=> Oxaloacetate + Ammonia (R00348, EC 3.5.1.3). Catalysed by omega-amidase: 103704883, 103705779, 103712796.
- L-Aspartate <=> Oxaloacetate. L-Aspartate + 2-Oxoglutarate <=> Oxaloacetate + L-Glutamate (R00355, EC 2.6.1.1). Catalysed by aspartate aminotransferase, chloroplastic: 103703655, 103703656; aspartate aminotransferase, cytoplasmic: 103706860; aspartate aminotransferase, mitochondrial: ASP1 (103707010).
- L-Aspartate => Oxaloacetate. L-Aspartate + H2O + Oxygen <=> Oxaloacetate + Ammonia + Hydrogen peroxide (R00357, EC 1.4.3.16). Catalysed by L-aspartate oxidase: AO (103701985).
- L-Asparagine => L-Aspartate. L-Asparagine + H2O <=> L-Aspartate + Ammonia (R00485, EC 3.5.1.1). Catalysed by L-asparaginase / beta-aspartyl-peptidase: 103711935, 103712109, ASPGA1 (103722747).
- L-Aspartate <=> L-Asparagine. ATP + L-Aspartate + L-Glutamine + H2O <=> AMP + Diphosphate + L-Asparagine + L-Glutamate (R00578, EC 6.3.5.4). Catalysed by asparagine synthase (glutamine-hydrolysing): 103709410, 103718138, 103718233, 103723352.
- L-Aspartate => N6-(1,2-Dicarboxyethyl)-AMP. GTP + IMP + L-Aspartate <=> GDP + Orthophosphate + N6-(1,2-Dicarboxyethyl)-AMP (R01135, EC 6.3.4.4). Catalysed by adenylosuccinate synthase: 103715918.
- N6-(1,2-Dicarboxyethyl)-AMP => Fumarate. N6-(1,2-Dicarboxyethyl)-AMP <=> Fumarate + AMP (R01083, EC 4.3.2.2). Catalysed by adenylosuccinate lyase: 103701015.
- L-Aspartate => N-Carbamoyl-L-aspartate. Carbamoyl phosphate + L-Aspartate <=> Orthophosphate + N-Carbamoyl-L-aspartate (R01397, EC 2.1.3.2). Catalysed by aspartate carbamoyltransferase catalytic subunit: 103707101, 103718403.
- L-Aspartate => N-(L-Arginino)succinate. ATP + L-Citrulline + L-Aspartate <=> AMP + Diphosphate + N-(L-Arginino)succinate (R01954, EC 6.3.4.5). Catalysed by argininosuccinate synthase: 103702929, 103708537.
- N-(L-Arginino)succinate => Fumarate. N-(L-Arginino)succinate <=> Fumarate + L-Arginine (R01086, EC 4.3.2.1). Catalysed by argininosuccinate lyase: 103704649.

Compounds on the reference map, across all species
Ammonia; Pyruvate; L-Glutamate; 2-Oxoglutarate; Oxaloacetate; L-Alanine; Succinate; L-Aspartate; L-Glutamine; Fumarate; L-Asparagine; Citrate; Carbamoyl phosphate; Succinate semialdehyde; 4-Aminobutanoate; D-Glucosamine 6-phosphate; D-Aspartate; N-Carbamoyl-L-aspartate; 2-Oxoglutaramate; N-Acetyl-L-aspartate; 2-Oxosuccinamate; 5-Phosphoribosylamine; N-(L-Arginino)succinate; N6-(1,2-Dicarboxyethyl)-AMP; (S)-1-Pyrroline-5-carboxylate; N-Acetylaspartylglutamate; beta-Citryl-L-glutamate; N-Acetylaspartylglutamylglutamate

This pathway is Alanine, aspartate and glutamate metabolism - Phoenix dactylifera (date palm).
KEGG pathway pda00250
Class: Metabolism > Amino acid metabolism

Modules complete in this genome
- GABA (gamma-Aminobutyrate) shunt (M00027)

Related pathways
- Glycolysis / Gluconeogenesis; Citrate cycle (TCA cycle); Arginine biosynthesis; Purine metabolism; Pyrimidine metabolism; Glycine, serine and threonine metabolism; Monobactam biosynthesis; Lysine biosynthesis; Arginine and proline metabolism; Histidine metabolism; beta-Alanine metabolism; Cyanoamino acid metabolism; D-Amino acid metabolism; Glutathione metabolism; Amino sugar and nucleotide sugar metabolism; Pyruvate metabolism; Glyoxylate and dicarboxylate metabolism; Butanoate metabolism; C5-Branched dibasic acid metabolism; Nicotinate and nicotinamide metabolism; Pantothenate and CoA biosynthesis; Porphyrin metabolism; Nitrogen metabolism
